One subsystem of EMBL GEMs Natranaerobius thermophilus JW NM WN LF, a genome-scale metabolic model of Natranaerobius thermophilus JW NM WN LF: 86 reactions and 14 genes.
The model file names no subsystems; reactions are grouped by the subsystem or pathway that their identifiers have in BiGG, VMH, KEGG or MetaCyc, so a group may be only a fragment of its pathway.

- Dodecanoyl-ACP (n-C12:0ACP) + H+ + Phosphate → Acyl carrier protein + Dodecanoly-phosphate (n-C12:0) in the cytosol. Acyl-(acyl carrier protein):phosphate acyltransferase (C12:0), encoded by WP_041367556.1.
- Dodecanoly-phosphate (n-C12:0) + Glycerol 3-phosphate → 1-dodecanoyl-sn-glycerol 3-phosphate + H+ + Phosphate in the cytosol. Acyl-phosphate:glycerol-3-phosphate acyltransferase (C12:0), encoded by WP_012447161.1 or WP_012448071.1.
- 1-dodecanoyl-sn-glycerol 3-phosphate + Dodecanoyl-ACP (n-C12:0ACP) → Acyl carrier protein + 1,2-didodecanoyl-sn-glycerol 3-phosphate in the cytosol. 1-tetradecanoyl-sn-glycerol 3-phosphate O-acyltransferase (n-C12:0) (EC 2.3.1.51), no gene assigned.
- CTP + H+ + 1,2-didodecanoyl-sn-glycerol 3-phosphate → CDP-1,2-didodecanoylglycerol + Diphosphate in the cytosol. CDP-diacylglycerol synthetase (n-C12:0) (EC 2.7.7.41), encoded by WP_012447903.1.
- CDP-1,2-didodecanoylglycerol + Glycerol 3-phosphate → CMP + H+ + Phosphatidylglycerophosphate (didodecanoyl, n-C12:0) in the cytosol. Phosphatidylglycerol synthase (n-C12:0) (EC 2.7.8.5), encoded by WP_012447923.1.
- H2O + Phosphatidylglycerophosphate (didodecanoyl, n-C12:0) → Phosphatidylglycerol (didodecanoyl, n-C12:0) + Phosphate in the cytosol. Phosphatidylglycerol phosphate phosphatase (n-C14:0) (EC 3.1.3.27), no gene assigned.
- CDP-1,2-didodecanoylglycerol + L-Serine → CMP + H+ + Phosphatidylserine (didodecanoyl, n-C12:0) in the cytosol. Phosphatidylserine syntase (n-C12:0) (EC 2.7.8.8), encoded by WP_012446650.1.
- H+ + Phosphatidylserine (didodecanoyl, n-C12:0) → CO2 + Phosphatidylethanolamine (didodecanoyl, n-C12:0) in the cytosol. Phosphatidylserine decarboxylase (n-C12:0) (EC 4.1.1.65), encoded by WP_012447036.1.
- H+ + Myristoyl-ACP (n-C14:0ACP) + Phosphate → Acyl carrier protein + Tetradecanoyl-phosphate (n-C14:0) in the cytosol. Acyl-(acyl carrier protein):phosphate acyltransferase (C14:0), encoded by WP_041367556.1.
- Glycerol 3-phosphate + Tetradecanoyl-phosphate (n-C14:0) → 1-tetradecanoyl-sn-glycerol 3-phosphate + H+ + Phosphate in the cytosol. Acyl-phosphate:glycerol-3-phosphate acyltransferase (C14:0), encoded by WP_012447161.1 or WP_012448071.1.
- 1-tetradecanoyl-sn-glycerol 3-phosphate + Myristoyl-ACP (n-C14:0ACP) → Acyl carrier protein + 1,2-ditetradecanoyl-sn-glycerol 3-phosphate in the cytosol. 1-tetradecanoyl-sn-glycerol 3-phosphate O-acyltransferase (n-C14:0) (EC 2.3.1.51), no gene assigned.
- CTP + H+ + 1,2-ditetradecanoyl-sn-glycerol 3-phosphate → CDP-1,2-ditetradecanoylglycerol + Diphosphate in the cytosol. CDP-diacylglycerol synthetase (n-C14:0) (EC 2.7.7.41), encoded by WP_012447903.1.
- CDP-1,2-ditetradecanoylglycerol + Glycerol 3-phosphate → CMP + H+ + Phosphatidylglycerophosphate (ditetradecanoyl, n-C14:0) in the cytosol. Phosphatidylglycerol synthase (n-C14:0), encoded by WP_012447923.1.
- CDP-1,2-ditetradecanoylglycerol + L-Serine → CMP + H+ + Phosphatidylserine (ditetradecanoyl, n-C14:0) in the cytosol. Phosphatidylserine syntase (n-C14:0), encoded by WP_012446650.1.
- H+ + Phosphatidylserine (ditetradecanoyl, n-C14:0) → CO2 + Phosphatidylethanolamine (ditetradecanoyl, n-C14:0) in the cytosol. Phosphatidylserine decarboxylase (n-C14:0), encoded by WP_012447036.1.
- H+ + Phosphate + Cis-tetradec-7-enoyl-[acyl-carrier protein] (n-C14:1) → Acyl carrier protein + Tetradecanoyl-phosphate (n-C14:1) in the cytosol. Acyl-(acyl carrier protein):phosphate acyltransferase (C14:1), encoded by WP_041367556.1.
- H2O + Tetradecanoyl-phosphate (n-C14:1) → 2 H+ + Phosphate + Tetradecenoate (n-C14:1) in the cytosol. Acylphosphatase (C14:1), encoded by WP_012448294.1.
- 2-Acyl-sn-glycero-3-phosphoethanolamine (n-C14:1) + ATP + Tetradecenoate (n-C14:1) → AMP + Phosphatidylethanolamine (ditetradec-7-enoyl, n-C14:1) + Diphosphate in the cytosol. 2-acyl-glycerophospho-ethanolamine acyltransferase (n-C14:1), no gene assigned.
- H+ + Palmitoyl-ACP (n-C16:0ACP) + Phosphate → Acyl carrier protein + Hexadecanoyl-phosphate (n-C16:0) in the cytosol. Acyl-(acyl carrier protein):phosphate acyltransferase (C16:0), encoded by WP_041367556.1.
- Glycerol 3-phosphate + Hexadecanoyl-phosphate (n-C16:0) → 1-hexadecanoyl-sn-glycerol 3-phosphate + H+ + Phosphate in the cytosol. Acyl-phosphate:glycerol-3-phosphate acyltransferase (C16:0), encoded by WP_012447161.1 or WP_012448071.1.
- 1-hexadecanoyl-sn-glycerol 3-phosphate + Palmitoyl-ACP (n-C16:0ACP) → Acyl carrier protein + 1,2-dihexadecanoyl-sn-glycerol 3-phosphate in the cytosol. 1-hexadecanoyl-sn-glycerol 3-phosphate O-acyltransferase (n-C16:0) (EC 2.3.1.51), encoded by WP_083762753.1.
- CTP + H+ + 1,2-dihexadecanoyl-sn-glycerol 3-phosphate → CDP-1,2-dihexadecanoylglycerol + Diphosphate in the cytosol. CDP-diacylglycerol synthetase (n-C16:0) (EC 2.7.7.41), encoded by WP_012447903.1.
- CDP-1,2-dihexadecanoylglycerol + Glycerol 3-phosphate → CMP + H+ + Phosphatidylglycerophosphate (dihexadecanoyl, n-C16:0) in the cytosol. Phosphatidylglycerol synthase (n-C16:0) (EC 2.7.8.5), encoded by WP_012447923.1.
- CDP-1,2-dihexadecanoylglycerol + L-Serine → CMP + H+ + Phosphatidylserine (dihexadecanoyl, n-C16:0) in the cytosol. Phosphatidylserine syntase (n-C16:0) (EC 2.7.8.8), encoded by WP_012446650.1.
- H+ + Phosphatidylserine (dihexadecanoyl, n-C16:0) → CO2 + Phosphatidylethanolamine (dihexadecanoyl, n-C16:0) in the cytosol. Phosphatidylserine decarboxylase (n-C16:0) (EC 4.1.1.65), encoded by WP_012447036.1.
- H+ + Cis-hexadec-9-enoyl-[acyl-carrier protein] (n-C16:1) + Phosphate → Acyl carrier protein + Hexadecanoyl-phosphate (n-C16:1) in the cytosol. Acyl-(acyl carrier protein):phosphate acyltransferase (C16:1), encoded by WP_041367556.1.
- Glycerol 3-phosphate + Hexadecanoyl-phosphate (n-C16:1) → 1-hexadec-9-enoyl-sn-glycerol 3-phosphate + H+ + Phosphate in the cytosol. Acyl-phosphate:glycerol-3-phosphate acyltransferase (C16:1), encoded by WP_012447161.1 or WP_012448071.1.
- 1-hexadec-9-enoyl-sn-glycerol 3-phosphate + Cis-hexadec-9-enoyl-[acyl-carrier protein] (n-C16:1) → Acyl carrier protein + 1,2-dihexadec-9-enoyl-sn-glycerol 3-phosphate in the cytosol. 1-hexadec-7-enoyl-sn-glycerol 3-phosphate O-acyltransferase (n-C16:1) (EC 2.3.1.51), encoded by WP_083762753.1.
- CTP + H+ + 1,2-dihexadec-9-enoyl-sn-glycerol 3-phosphate → CDP-1,2-dihexadec-9-enoylglycerol + Diphosphate in the cytosol. CDP-diacylglycerol synthetase (n-C16:1) (EC 2.7.7.41), encoded by WP_012447903.1.
- CDP-1,2-dihexadec-9-enoylglycerol + Glycerol 3-phosphate → CMP + H+ + Phosphatidylglycerophosphate (dihexadec-9-enoyl, n-C16:1) in the cytosol. Phosphatidylglycerol synthase (n-C16:1) (EC 2.7.8.5), encoded by WP_012447923.1.
- H2O + Phosphatidylglycerophosphate (dihexadec-9-enoyl, n-C16:1) → Phosphatidylglycerol (dihexadec-9-enoyl, n-C16:1) + Phosphate in the cytosol. Phosphatidylglycerol phosphate phosphatase (n-C16:1) (EC 3.1.3.27), no gene assigned.
- CDP-1,2-dihexadec-9-enoylglycerol + L-Serine → CMP + H+ + Phosphatidylserine (dihexadec-9-enoyl, n-C16:1) in the cytosol. Phosphatidylserine syntase (n-C16:1) (EC 2.7.8.8), encoded by WP_012446650.1.
- H+ + Phosphatidylserine (dihexadec-9-enoyl, n-C16:1) → CO2 + Phosphatidylethanolamine (dihexadec-9enoyl, n-C16:1) in the cytosol. Phosphatidylserine decarboxylase (n-C16:1) (EC 4.1.1.65), encoded by WP_012447036.1.
- H+ + Octadecanoyl-ACP (n-C18:0ACP) + Phosphate → Acyl carrier protein + Octadecanoyl-phosphate (n-C18:0) in the cytosol. Acyl-(acyl carrier protein):phosphate acyltransferase (C18:0), encoded by WP_041367556.1.
- Glycerol 3-phosphate + Octadecanoyl-phosphate (n-C18:0) → 1-octadecanoyl-sn-glycerol 3-phosphate + H+ + Phosphate in the cytosol. Acyl-phosphate:glycerol-3-phosphate acyltransferase (C18:0), encoded by WP_012447161.1 or WP_012448071.1.
- 1-octadecanoyl-sn-glycerol 3-phosphate + Octadecanoyl-ACP (n-C18:0ACP) → Acyl carrier protein + 1,2-dioctadecanoyl-sn-glycerol 3-phosphate in the cytosol. 1-octadecanoyl-sn-glycerol 3-phosphate O-acyltransferase (n-C18:0) (EC 2.3.1.51), encoded by WP_083762753.1.
- CTP + H+ + 1,2-dioctadecanoyl-sn-glycerol 3-phosphate → CDP-1,2-dioctadecanoylglycerol + Diphosphate in the cytosol. CDP-diacylglycerol synthetase (n-C18:0) (EC 2.7.7.41), encoded by WP_012447903.1.
- CDP-1,2-dioctadecanoylglycerol + Glycerol 3-phosphate → CMP + H+ + Phosphatidylglycerophosphate (dioctadecanoyl, n-C18:0) in the cytosol. Phosphatidylglycerol synthase (n-C18:0) (EC 2.7.8.5), encoded by WP_012447923.1.
- CDP-1,2-dioctadecanoylglycerol + L-Serine → CMP + H+ + Phosphatidylserine (dioctadecanoyl, n-C18:0) in the cytosol. Phosphatidylserine syntase (n-C18:0) (EC 2.7.8.8), encoded by WP_012446650.1.
- H+ + Phosphatidylserine (dioctadecanoyl, n-C18:0) → CO2 + Phosphatidylethanolamine (dioctadecanoyl, n-C18:0) in the cytosol. Phosphatidylserine decarboxylase (n-C18:0) (EC 4.1.1.65), encoded by WP_012447036.1.
- H+ + Cis-octadec-11-enoyl-[acyl-carrier protein] (n-C18:1) + Phosphate → Acyl carrier protein + Octadecanoyl-phosphate (n-C18:1) in the cytosol. Acyl-(acyl carrier protein):phosphate acyltransferase (C18:1), encoded by WP_041367556.1.
- Glycerol 3-phosphate + Octadecanoyl-phosphate (n-C18:1) → 1-octadec-11-enoyl-sn-glycerol 3-phosphate + H+ + Phosphate in the cytosol. Acyl-phosphate:glycerol-3-phosphate acyltransferase (C18:1), encoded by WP_012447161.1 or WP_012448071.1.
- 1-octadec-11-enoyl-sn-glycerol 3-phosphate + Cis-octadec-11-enoyl-[acyl-carrier protein] (n-C18:1) → Acyl carrier protein + 1,2-dioctadec-11-enoyl-sn-glycerol 3-phosphate in the cytosol. 1-octadec-7-enoyl-sn-glycerol 3-phosphate O-acyltransferase (n-C18:1) (EC 2.3.1.51), encoded by WP_083762753.1.
- CTP + H+ + 1,2-dioctadec-11-enoyl-sn-glycerol 3-phosphate → CDP-1,2-dioctadec-11-enoylglycerol + Diphosphate in the cytosol. CDP-diacylglycerol synthetase (n-C18:1) (EC 2.7.7.41), encoded by WP_012447903.1.
- CDP-1,2-dioctadec-11-enoylglycerol + Glycerol 3-phosphate → CMP + H+ + Phosphatidylglycerophosphate (dioctadec-11-enoyl, n-C18:1) in the cytosol. Phosphatidylglycerol synthase (n-C18:1) (EC 2.7.8.5), encoded by WP_012447923.1.
- CDP-1,2-dioctadec-11-enoylglycerol + L-Serine → CMP + H+ + Phosphatidylserine (dioctadec-11-enoyl, n-C18:1) in the cytosol. Phosphatidylserine syntase (n-C18:1) (EC 2.7.8.8), encoded by WP_012446650.1.
- H+ + Phosphatidylserine (dioctadec-11-enoyl, n-C18:1) → CO2 + Phosphatidylethanolamine (dioctadec-11-enoyl, n-C18:1) in the cytosol. Phosphatidylserine decarboxylase (n-C18:1) (EC 4.1.1.65), encoded by WP_012447036.1.
- Acetol + H+ + NADH → (R)-Propane-1,2-diol + NAD+ in the cytosol. Aldose reductase (acetol), encoded by WP_012449096.1.
- 2-Acyl-sn-glycero-3-phosphoethanolamine (n-C12:0) + H2O → Dodecanoate (n-C12:0) + Sn-Glycero-3-phosphoethanolamine + H+ in the cytosol. Lysophospholipase L2 (2-acylglycerophosphoethanolamine, n-C12:0), no gene assigned.
- Sn-Glycero-3-phosphoethanolamine + H2O → Ethanolamine + Glycerol 3-phosphate + H+ in the cytosol. Glycerophosphodiester phosphodiesterase (Glycerophosphoethanolamine) (EC 3.1.4.46), encoded by WP_012447575.1 or WP_041367217.1 or WP_052291983.1.
- Dodecanoyl-ACP (n-C12:0ACP) + Glycerol 3-phosphate → 1-dodecanoyl-sn-glycerol 3-phosphate + Acyl carrier protein in the cytosol. Glycerol-3-phosphate acyltransferase (C12:0) (EC 2.3.1.15), encoded by WP_041367556.1.
- Glycerol 3-phosphate + Myristoyl-ACP (n-C14:0ACP) → 1-tetradecanoyl-sn-glycerol 3-phosphate + Acyl carrier protein in the cytosol. Glycerol-3-phosphate acyltransferase (C14:0) (EC 2.3.1.15), encoded by WP_041367556.1.
- Glycerol 3-phosphate + Palmitoyl-ACP (n-C16:0ACP) → 1-hexadecanoyl-sn-glycerol 3-phosphate + Acyl carrier protein in the cytosol. Glycerol-3-phosphate acyltransferase (C16:0) (EC 2.3.1.15), encoded by WP_012448071.1 or WP_041367556.1.
- Glycerol 3-phosphate + Cis-hexadec-9-enoyl-[acyl-carrier protein] (n-C16:1) → 1-hexadec-9-enoyl-sn-glycerol 3-phosphate + Acyl carrier protein in the cytosol. Glycerol-3-phosphate acyltransferase (C16:1) (EC 2.3.1.15), encoded by WP_012448071.1 or WP_041367556.1.
- Glycerol 3-phosphate + Octadecanoyl-ACP (n-C18:0ACP) → 1-octadecanoyl-sn-glycerol 3-phosphate + Acyl carrier protein in the cytosol. Glycerol-3-phosphate acyltransferase (C18:0) (EC 2.3.1.15), encoded by WP_012448071.1 or WP_041367556.1.
- Glycerol 3-phosphate + Cis-octadec-11-enoyl-[acyl-carrier protein] (n-C18:1) → 1-octadec-11-enoyl-sn-glycerol 3-phosphate + Acyl carrier protein in the cytosol. Glycerol-3-phosphate acyltransferase (C18:1) (EC 2.3.1.15), encoded by WP_012448071.1 or WP_041367556.1.
- Glycerol 3-phosphate + NAD+ ⇌ Dihydroxyacetone phosphate + H+ + NADH in the cytosol. Glycerol-3-phosphate dehydrogenase (NAD) (EC 1.1.1.94), encoded by WP_012448070.1.
- 2-Acyl-sn-glycero-3-phosphoethanolamine (n-C14:0) + H2O → Sn-Glycero-3-phosphoethanolamine + H+ + Tetradecanoate (n-C14:0) in the cytosol. Lysophospholipase L2 (2-acylglycerophosphoethanolamine, n-C14:0), no gene assigned.
- 2-Acyl-sn-glycero-3-phosphoethanolamine (n-C16:0) + H2O → Sn-Glycero-3-phosphoethanolamine + H+ + Hexadecanoate (n-C16:0) in the cytosol. Lysophospholipase L2 (2-acylglycerophosphoethanolamine, n-C16:0) (EC 3.1.1.5), no gene assigned.
- 2-Acyl-sn-glycero-3-phosphoethanolamine (n-C18:0) + H2O → Sn-Glycero-3-phosphoethanolamine + H+ + Octadecanoate (n-C18:0) in the cytosol. Lysophospholipase L2 (2-acylglycerophosphoethanolamine, n-C18:0) (EC 3.1.1.5), no gene assigned.
- 2-Acyl-sn-glycero-3-phosphoethanolamine (n-C18:1) + H2O → Sn-Glycero-3-phosphoethanolamine + H+ + Octadecenoate (n-C18:1) in the cytosol. Lysophospholipase L2 (2-acylglycerophosphoethanolamine, n-C18:1), no gene assigned.
- 2-Acyl-sn-glycero-3-phosphoglycerol (n-C12:0) + H2O → Dodecanoate (n-C12:0) + Glycerophosphoglycerol + H+ in the cytosol. Lysophospholipase L2 (2-acylglycerophosphoglycerol, n-C12:0), no gene assigned.
- Glycerophosphoglycerol + H2O → Glycerol + Glycerol 3-phosphate + H+ in the cytosol. Glycerophosphodiester phosphodiesterase (Glycerophosphoglycerol) (EC 3.1.4.46), encoded by WP_012447575.1 or WP_052291983.1.
- 2-Acyl-sn-glycero-3-phosphoglycerol (n-C14:0) + H2O → Glycerophosphoglycerol + H+ + Tetradecanoate (n-C14:0) in the cytosol. Lysophospholipase L2 (2-acylglycerophosphoglycerol, n-C14:0), no gene assigned.
- 2-Acyl-sn-glycero-3-phosphoglycerol (n-C16:0) + H2O → Glycerophosphoglycerol + H+ + Hexadecanoate (n-C16:0) in the cytosol. Lysophospholipase L2 (2-acylglycerophosphoglycerol, n-C16:0), no gene assigned.
- 2-Acyl-sn-glycero-3-phosphoglycerol (n-C16:1) + H2O → Glycerophosphoglycerol + H+ + Hexadecenoate (n-C16:1) in the cytosol. Lysophospholipase L2 (2-acylglycerophosphoglycerol, n-C16:1), no gene assigned.
- 2-Acyl-sn-glycero-3-phosphoglycerol (n-C18:0) + H2O → Glycerophosphoglycerol + H+ + Octadecanoate (n-C18:0) in the cytosol. Lysophospholipase L2 (2-acylglycerophosphoglycerol, n-C18:0), no gene assigned.
- 2-Acyl-sn-glycero-3-phosphoglycerol (n-C18:1) + H2O → Glycerophosphoglycerol + H+ + Octadecenoate (n-C18:1) in the cytosol. Lysophospholipase L2 (2-acylglycerophosphoglycerol, n-C18:1), no gene assigned.
- H2O + Phosphatidylglycerophosphate (ditetradecanoyl, n-C14:0) → Phosphatidylglycerol (ditetradecanoyl, n-C14:0) + Phosphate in the periplasm. Phosphatidylglycerol phosphate phosphatase (periplasm, n-C14:0), no gene assigned.
- H2O + Phosphatidylglycerol (ditetradecanoyl, n-C14:0) → 2-Acyl-sn-glycero-3-phosphoglycerol (n-C14:0) + H+ + Tetradecanoate (n-C14:0) in the periplasm. Phospholipase A1 (phosphatidylglycerol, n-C14:0) (periplasm), no gene assigned.
- H2O + Phosphatidylglycerophosphate (dihexadecanoyl, n-C16:0) → Phosphatidylglycerol (dihexadecanoyl, n-C16:0) + Phosphate in the periplasm. Phosphatidylglycerol phosphate phosphatase (periplasm, n-C16:0) (EC 3.1.3.27), no gene assigned.
- H2O + Phosphatidylglycerol (dihexadecanoyl, n-C16:0) → 2-Acyl-sn-glycero-3-phosphoglycerol (n-C16:0) + H+ + Hexadecanoate (n-C16:0) in the periplasm. Phospholipase A1 (phosphatidylglycerol, n-C16:0) (periplasm), no gene assigned.
- H2O + Phosphatidylglycerophosphate (dioctadecanoyl, n-C18:0) → Phosphatidylglycerol (dioctadecanoyl, n-C18:0) + Phosphate in the periplasm. Phosphatidylglycerol phosphate phosphatase (periplasm, n-C18:0) (EC 3.1.3.27), no gene assigned.
- H2O + Phosphatidylglycerol (dioctadecanoyl, n-C18:0) → 2-Acyl-sn-glycero-3-phosphoglycerol (n-C18:0) + H+ + Octadecanoate (n-C18:0) in the periplasm. Phospholipase A1 (phosphatidylglycerol, n-C18:0) (periplasm), no gene assigned.
- H2O + Phosphatidylglycerophosphate (dioctadec-11-enoyl, n-C18:1) → Phosphatidylglycerol (dioctadec-11-enoyl, n-C18:1) + Phosphate in the periplasm. Phosphatidylglycerol phosphate phosphatase (periplasm, n-C18:1) (EC 3.1.3.27), no gene assigned.
- H2O + Phosphatidylglycerol (dioctadec-11-enoyl, n-C18:1) → 2-Acyl-sn-glycero-3-phosphoglycerol (n-C18:1) + H+ + Octadecenoate (n-C18:1) in the periplasm. Phospholipase A1 (phosphatidylglycerol, n-C18:1) (periplasm), no gene assigned.
- H2O + Phosphatidylethanolamine (didodecanoyl, n-C12:0) → 2-Acyl-sn-glycero-3-phosphoethanolamine (n-C12:0) + Dodecanoate (n-C12:0) + H+ in the periplasm. Phospholipase A1 (phosphatidylethanolamine, n-C12:0) (periplasm), no gene assigned.
- H2O + Phosphatidylethanolamine (ditetradecanoyl, n-C14:0) → 2-Acyl-sn-glycero-3-phosphoethanolamine (n-C14:0) + H+ + Tetradecanoate (n-C14:0) in the periplasm. Phospholipase A1 (phosphatidylethanolamine, n-C14:0) (periplasm), no gene assigned.
- H2O + Phosphatidylethanolamine (ditetradec-7-enoyl, n-C14:1) → 2-Acyl-sn-glycero-3-phosphoethanolamine (n-C14:1) + H+ + Tetradecenoate (n-C14:1) in the periplasm. Phospholipase A1 (phosphatidylethanolamine, n-C14:1) (periplasm), no gene assigned.
- H2O + Phosphatidylethanolamine (dihexadecanoyl, n-C16:0) → 2-Acyl-sn-glycero-3-phosphoethanolamine (n-C16:0) + H+ + Hexadecanoate (n-C16:0) in the periplasm. Phospholipase A1 (phosphatidylethanolamine, n-C16:0) (periplasm) (EC 3.1.1.32), no gene assigned.
- H2O + Phosphatidylethanolamine (dioctadecanoyl, n-C18:0) → 2-Acyl-sn-glycero-3-phosphoethanolamine (n-C18:0) + H+ + Octadecanoate (n-C18:0) in the periplasm. Phospholipase A1 (phosphatidylethanolamine, n-C18:0) (periplasm) (EC 3.1.1.32), no gene assigned.
- H2O + Phosphatidylethanolamine (dioctadec-11-enoyl, n-C18:1) → 2-Acyl-sn-glycero-3-phosphoethanolamine (n-C18:1) + H+ + Octadecenoate (n-C18:1) in the periplasm. Phospholipase A1 (phosphatidylethanolamine, n-C18:1) (periplasm), no gene assigned.
- H2O + Phosphatidylglycerol (didodecanoyl, n-C12:0) → 2-Acyl-sn-glycero-3-phosphoglycerol (n-C12:0) + Dodecanoate (n-C12:0) + H+ in the periplasm. Phospholipase A1 (phosphatidylglycerol, n-C12:0) (periplasm), no gene assigned.
- H2O + Phosphatidylglycerol (dihexadec-9-enoyl, n-C16:1) → 2-Acyl-sn-glycero-3-phosphoglycerol (n-C16:1) + H+ + Hexadecenoate (n-C16:1) in the periplasm. Phospholipase A1 (phosphatidylglycerol, n-C16:1) (periplasm), no gene assigned.
- H2O + Phosphatidylethanolamine (dihexadec-9enoyl, n-C16:1) → 1-Acyl-sn-glycero-3-phosphoethanolamine (n-C16:1) + H+ + Hexadecenoate (n-C16:1) in the periplasm. Phospholipase A2 (phosphatidylethanolamine, n-C16:1) (periplasm), no gene assigned.
- 1-Acyl-sn-glycero-3-phosphoethanolamine (n-C16:1) + H2O → Sn-Glycero-3-phosphoethanolamine + H+ + Hexadecenoate (n-C16:1) in the periplasm. Lysophospholipase L1 (2-acylglycerophosphoethanolamine, n-C16:1) (periplasm), no gene assigned.

Subsystem: Glycerophospholipid metabolism